MapMan bin: Nucleotide metabolism > purines > phosphotransfers > adenylate kinase
Species: Glycine max
Database: MapMan bin assignment (PLAZA 5.0)
Identifier: 6.1.4.1
Parent bin: Nucleotide metabolism > purines > phosphotransfers

Genes assigned to this bin (13):
- LOC100818830 (adenylate kinase 5, chloroplastic)
- LOC100784111 (probable adenylate kinase 7, mitochondrial)
- LOC100818561 (adenylate kinase 1, chloroplastic)
- LOC100784021 (probable adenylate kinase 7, mitochondrial)
- LOC100814972 (adenylate kinase 4)
- LOC100784319 (probable adenylate kinase 2, chloroplastic-like)
- Glyma.06G171800
- LOC100790268 (adenylate kinase 4)
- LOC102666238 (adenylate kinase 1, chloroplastic)
- LOC100777619 (probable adenylate kinase 1, chloroplastic)
- LOC100779881 (probable adenylate kinase 1, chloroplastic)
- LOC100791848 (adenylate kinase 4)
- LOC100796331 (adenylate kinase 5, chloroplastic)
